Pathway: Ubiquinone and other terpenoid-quinone biosynthesis - Subtercola sp. PAMC28395
KEGG pathway subt00130
Organism: Subtercola sp. PAMC28395 (Prokaryotes > Bacteria > Actinomycetota > Subtercola)
Genes are placed on KEGG's reference pathway by orthology. The organism may not use every step.
Class: Metabolism > Metabolism of cofactors and vitamins

[Menaquinone biosynthesis, chorismate (+ polyprenyl-PP) => menaquinol (module M00116, partly present)]
Step 1: Chorismate <=> Isochorismate (R01717, EC 5.4.4.2). Catalysed by menaquinone-specific isochorismate synthase: KPL76_02645.
Step 2: Isochorismate => 2-Succinyl-5-enolpyruvyl-6-hydroxy-3-cyclohexene-1-carboxylate. Isochorismate + 2-Oxoglutarate <=> 2-Succinyl-5-enolpyruvyl-6-hydroxy-3-cyclohexene-1-carboxylate + CO2 (R08165, EC 2.2.1.9). Catalysed by 2-succinyl-5-enolpyruvyl-6-hydroxy-3-cyclohexene-1-carboxylate synthase: menD (KPL76_02650).
Step 3: 2-Succinyl-5-enolpyruvyl-6-hydroxy-3-cyclohexene-1-carboxylate => (1R,6R)-6-Hydroxy-2-succinylcyclohexa-2,4-diene-1-carboxylate. Reaction R08166. No gene is listed for this step.
Step 4: (1R,6R)-6-Hydroxy-2-succinylcyclohexa-2,4-diene-1-carboxylate => 2-Succinylbenzoate. 2-Succinylbenzoate + H2O <=> (1R,6R)-6-Hydroxy-2-succinylcyclohexa-2,4-diene-1-carboxylate (R04031, EC 4.2.1.113). Catalysed by o-succinylbenzoate synthase: KPL76_02680.
Step 5: 2-Succinylbenzoate => 2-Succinylbenzoyl-CoA. ATP + 2-Succinylbenzoate + CoA <=> AMP + Diphosphate + 2-Succinylbenzoyl-CoA (R04030, EC 6.2.1.26). Catalysed by o-succinylbenzoate---CoA ligase: KPL76_02670.
Step 6: 2-Succinylbenzoyl-CoA <=> 1,4-Dihydroxy-2-naphthoyl-CoA. 2-Succinylbenzoyl-CoA <=> 1,4-Dihydroxy-2-naphthoyl-CoA + H2O (R07263, EC 4.1.3.36). Catalysed by naphthoate synthase: KPL76_02675.
Step 7: 1,4-Dihydroxy-2-naphthoyl-CoA => 1,4-Dihydroxy-2-naphthoate. Reaction R07262. No gene is listed for this step.
Step 8: 1,4-Dihydroxy-2-naphthoate + all-trans-Polyprenyl diphosphate => Demethylmenaquinol. all-trans-Polyprenyl diphosphate + 1,4-Dihydroxy-2-naphthoate <=> Demethylmenaquinol + Diphosphate + CO2 (R10757, EC 2.5.1.74). Catalysed by 1,4-dihydroxy-2-naphthoate polyprenyltransferase: KPL76_02665.
Step 9: Demethylmenaquinol => Menaquinol. Demethylmenaquinol + S-Adenosyl-L-methionine <=> Menaquinol + S-Adenosyl-L-homocysteine (R09736, EC 2.1.1.163). Catalysed by demethylmenaquinone methyltransferase / 2-methoxy-6-polyprenyl-1,4-benzoquinol methylase: ubiE (KPL76_02640).

[Further reactions]
  2-Methoxy-6-all-trans-polyprenyl-1,4-benzoquinol => 5-Methoxy-2-methyl-3-(all-trans-polyprenyl)benzene-1,4-diol. S-Adenosyl-L-methionine + 2-Methoxy-6-all-trans-polyprenyl-1,4-benzoquinol <=> S-Adenosyl-L-homocysteine + 5-Methoxy-2-methyl-3-(all-trans-polyprenyl)benzene-1,4-diol (R09737, EC 2.1.1.201). Catalysed by demethylmenaquinone methyltransferase / 2-methoxy-6-polyprenyl-1,4-benzoquinol methylase: ubiE.
  Phylloquinone => Phylloquinol. Phylloquinone + NADH + H+ <=> Phylloquinol + NAD+ (R03816, EC 1.6.5.2). Catalysed by NAD(P)H dehydrogenase (quinone): KPL76_04275, KPL76_12365.
  Menaquinone => Menaquinol. Menaquinone + H+ + NADH <=> Menaquinol + NAD+ (R02964, EC 1.6.5.2). Catalysed by NAD(P)H dehydrogenase (quinone): KPL76_04275, KPL76_12365.
  2-Polyprenyl-6-methoxy-1,4-benzoquinone + S-Adenosyl-L-methionine <=> 2-Polyprenyl-3-methyl-6-methoxy-1,4-benzoquinone + S-Adenosyl-L-homocysteine (R08774). Catalysed by demethylmenaquinone methyltransferase / 2-methoxy-6-polyprenyl-1,4-benzoquinol methylase: ubiE.
